Pantothenate and CoA biosynthesis - Gimesia algae
KEGG pathway gax00770
Organism: Gimesia algae (Prokaryotes > Bacteria > Planctomycetota > Gimesia)
The steps and any description are KEGG's general ones. This genome's genes are matched to them by orthology.
Only part of this genome's gene assignments is listed here.
Class: Metabolism > Metabolism of cofactors and vitamins

[Pantothenate biosynthesis, valine/L-aspartate => pantothenate (module M00119, partly present)]
Step 1: L-Valine <=> 3-Methyl-2-oxobutanoic acid. L-Valine + 2-Oxoglutarate <=> 3-Methyl-2-oxobutanoic acid + L-Glutamate (R01214, EC 2.6.1.42). Catalysed by branched-chain amino acid aminotransferase: ilvE_1 (Pan161_02520), dat (Pan161_05480), ilvE_2 (Pan161_41430).
Step 2: 3-Methyl-2-oxobutanoic acid => 2-Dehydropantoate. 5,10-Methylenetetrahydrofolate + 3-Methyl-2-oxobutanoic acid + H2O <=> Tetrahydrofolate + 2-Dehydropantoate (R01226, EC 2.1.2.11). Catalysed by 3-methyl-2-oxobutanoate hydroxymethyltransferase: panB (Pan161_10720).
Step 3: 2-Dehydropantoate <=> (R)-Pantoate. Reaction R02472.
Step 4: New starting compound: L-Aspartate => beta-Alanine. L-Aspartate <=> beta-Alanine + CO2 (R00489, EC 4.1.1.11). Catalysed by aspartate 1-decarboxylase: panD (Pan161_13760).
Step 5: (R)-Pantoate + beta-Alanine => Pantothenate. ATP + (R)-Pantoate + beta-Alanine <=> AMP + Diphosphate + Pantothenate (R02473, EC 6.3.2.1). Catalysed by pantoate--beta-alanine ligase: panC (Pan161_24260).

[Further reactions]
  Pantothenate => D-4'-Phosphopantothenate. ATP + Pantothenate <=> ADP + D-4'-Phosphopantothenate (R03018, EC 2.7.1.33). Catalysed by type III pantothenate kinase: coaX (Pan161_30390).
  Dephospho-CoA => CoA. ATP + Dephospho-CoA <=> ADP + CoA (R00130, EC 2.7.1.24). Catalysed by dephospho-CoA kinase: coaE (Pan161_40560).
  3-Aminopropanal => beta-Alanine. 3-Aminopropanal + NAD+ + H2O <=> beta-Alanine + NADH + H+ (R00904, EC 1.2.1.3). Catalysed by aldehyde dehydrogenase (NAD+): puuC_1 (Pan161_32600), feaB (Pan161_40030).
  Pantetheine 4'-phosphate <=> Dephospho-CoA. Dephospho-CoA + H2O <=> Pantetheine 4'-phosphate + AMP (R03036, EC 3.6.1.9). Catalysed by nucleoside triphosphate diphosphatase: mazG (Pan161_54650).
  CoA + Apo-[acyl-carrier protein] => Acyl-carrier protein + Adenosine 3',5'-bisphosphate. CoA + Apo-[acyl-carrier protein] <=> Adenosine 3',5'-bisphosphate + Acyl-carrier protein (R01625, EC 2.7.8.7). Catalysed by holo-[acyl-carrier protein] synthase: acpS (Pan161_51470).
  Pyruvate => (S)-2-Acetolactate. (S)-2-Acetolactate + CO2 <=> 2 Pyruvate (R00226, EC 2.2.1.6). Catalysed by acetolactate synthase I/II/III large subunit: ilvG (Pan161_58030); acetolactate synthase I/III small subunit: ilvH (Pan161_04950).
  (S)-2-Acetolactate => (R)-2,3-Dihydroxy-3-methylbutanoate. (R)-2,3-Dihydroxy-3-methylbutanoate + NADP+ <=> (S)-2-Acetolactate + NADPH + H+ (R04439, EC 1.1.1.86). Catalysed by ketol-acid reductoisomerase: ilvC (Pan161_04940).
  (R)-2,3-Dihydroxy-3-methylbutanoate => 3-Methyl-2-oxobutanoic acid. (R)-2,3-Dihydroxy-3-methylbutanoate <=> 3-Methyl-2-oxobutanoic acid + H2O (R04441, EC 4.2.1.9). Catalysed by dihydroxy-acid dehydratase: ilvD_1 (Pan161_36740), ilvD_2 (Pan161_56440).
  Pantetheine => Pantetheine 4'-phosphate. ATP + Pantetheine <=> ADP + Pantetheine 4'-phosphate (R02971, EC 2.7.1.33). Catalysed by type III pantothenate kinase: coaX.
  N-((R)-Pantothenoyl)-L-cysteine => (R)-4'-Phosphopantothenoyl-L-cysteine. ATP + N-((R)-Pantothenoyl)-L-cysteine <=> ADP + (R)-4'-Phosphopantothenoyl-L-cysteine (R04391, EC 2.7.1.33). Catalysed by type III pantothenate kinase: coaX.

[Modules complete in this genome]
  Valine/isoleucine biosynthesis, pyruvate => valine / 2-oxobutanoate => isoleucine (M00019)
